Biotin biosynthesis in Rhodococcus gordoniae

Class: Cofactor biosynthesis. Proteins placed by automatic annotation (unreviewed entries).

Sub-pathway: 7,8-diaminononanoate from 8-amino-7-oxononanoate (SAM route)
Step 1 of 1: adenosylmethionine--8-amino-7-oxononanoate transaminase (EC 2.6.1.62). Genes: bioA (NCTC13296_01220, A0A379LWF1)
  (8S)-8-amino-7-oxononanoate + S-adenosyl-L-methionine = S-adenosyl-4-methylsulfanyl-2-oxobutanoate + (7R,8S)-7,8-diammoniononanoate [RHEA:16861]

Sub-pathway: biotin from 7,8-diaminononanoate
Step 1 of 2: dethiobiotin synthase (EC 6.3.3.3). Genes: bioD (NCTC13296_01218, A0A379LYI0)
  (7R,8S)-7,8-diammoniononanoate + CO2 + ATP = (4R,5S)-dethiobiotin + ADP + phosphate + 3 H(+) [RHEA:15805]
Step 2 of 2: biotin synthase (EC 2.8.1.6). Genes: bioB (NCTC13296_01205, A0A379LYZ6)
  (4R,5S)-dethiobiotin + (sulfur carrier)-SH + 2 reduced [2Fe-2S]-[ferredoxin] + 2 S-adenosyl-L-methionine = (sulfur carrier)-H + biotin + 2 5'-deoxyadenosine + 2 L-methionine + 2 oxidized [2Fe-2S]-[ferredoxin] [RHEA:22060]
